FAD biosynthesis in Campylobacter curvus 525.92

Class: Cofactor biosynthesis. Proteins placed by automatic annotation (unreviewed entries).

Sub-pathway: FAD from FMN
Step 1 of 1: FAD synthase (EC 2.7.7.2); riboflavin kinase (EC 2.7.1.26). Genes: ribF (CCV52592_1563, A7GXS6)
  FMN + ATP + H(+) = FAD + diphosphate [RHEA:17237]
  riboflavin + ATP = FMN + ADP + H(+) [RHEA:14357]
